Urea degradation in Saitozyma podzolica

Class: Nitrogen metabolism. Proteins placed by automatic annotation (unreviewed entries).

Sub-pathway: CO(2) and NH(3) from urea (urease route)
Step 1 of 1: urease (EC 3.5.1.5). Genes: URE1 (EHS25_004251, A0A427YTH4)
  urea + 2 H2O + H(+) = hydrogencarbonate + 2 NH4(+) [RHEA:20557]
